Pathway: Styrene degradation - Pectobacterium cacticida
KEGG pathway pcac00643
Organism: Pectobacterium cacticida (Prokaryotes > Bacteria > Enterobacteria > Pectobacterium)
Derived from the reference map by orthology, which does not show that the pathway is active here.
Class: Metabolism > Xenobiotics biodegradation and metabolism

## Reactions
Acrylamide => Acrylic acid. Acrylic acid + Ammonia <=> Acrylamide + H2O (R05551, EC 3.5.1.4). Catalysed by amidase: OI450_01965.
2-Phenylacetamide => Phenylacetic acid. 2-Phenylacetamide + H2O <=> Phenylacetic acid + Ammonia (R02540, EC 3.5.1.4). Catalysed by amidase: OI450_01965.
